Organism: Bizionia saleffrena. Proteins placed by automatic annotation (unreviewed entries).

Member: enoyl-[acyl-carrier-protein] reductase (NADH) (EC 1.3.1.9); trans-2-enoyl-CoA reductase (NAD(+)) (EC 1.3.1.44). Genes: fabV (ES676_09870, A0A8H2LBU9)
  a 2,3-saturated acyl-[ACP] + NAD(+) = a (2E)-enoyl-[ACP] + NADH + H(+) [RHEA:10240]
  a 2,3-saturated acyl-CoA + NAD(+) = a (2E)-enoyl-CoA + NADH + H(+) [RHEA:18177]
Member: beta-ketoacyl-[acyl-carrier-protein] synthase III (EC 2.3.1.180). Genes: fabH (ES676_08090, A0A8H2LCH1), fabH (ES676_00720, A0A8H2QKL7)
  malonyl-[ACP] + acetyl-CoA + H(+) = 3-oxobutanoyl-[ACP] + CO2 + CoA [RHEA:12080]
Member: 3-oxoacyl-[acyl-carrier-protein] reductase (EC 1.1.1.100). Genes: fabG (ES676_05155, A0A8H2LFX4)
  a (3R)-hydroxyacyl-[ACP] + NADP(+) = a 3-oxoacyl-[ACP] + NADPH + H(+) [RHEA:17397]
Member: beta-ketoacyl-[acyl-carrier-protein] synthase I (EC 2.3.1.41); beta-ketoacyl-[acyl-carrier-protein] synthase II (EC 2.3.1.179). Genes: fabF (ES676_04250, A0A8H2LEI3), fabF (ES676_07805, A0A8H2LGK8)
  a fatty acyl-[ACP] + malonyl-[ACP] + H(+) = a 3-oxoacyl-[ACP] + holo-[ACP] + CO2 [RHEA:22836]
  (9Z)-hexadecenoyl-[ACP] + malonyl-[ACP] + H(+) = 3-oxo-(11Z)-octadecenoyl-[ACP] + holo-[ACP] + CO2 [RHEA:55040]
Other members. Genes: accB (ES676_08085, A0A8H2LE66), acpP (ES676_07810, A0A8H2LER8)

Pathway: fatty acid biosynthesis (lipid metabolism) in Bizionia saleffrena.
